A KEGG organism pathway
Organism: Lysobacter sp. TY2-98 (Prokaryotes > Bacteria > other Gammaproteobacteria > Lysobacter)
Projected from a reference pathway through KEGG orthologs, so not all of it need apply to this organism.

Reactions
  Palmitoyl-CoA => Hexadecanoic acid. Palmitoyl-CoA + H2O <=> CoA + Hexadecanoic acid (R01274, EC 3.1.2.2, 3.1.2.20, 3.1.2.-). Catalysed by acyl-CoA thioesterase I: DWG18_09380; acyl-CoA thioesterase II: DWG18_08835.
  Stearoyl-CoA => Oleoyl-CoA. Stearoyl-CoA + 2 Ferrocytochrome b5 + Oxygen + 2 H+ <=> Oleoyl-CoA + 2 Ferricytochrome b5 + 2 H2O (R02222, EC 1.14.19.1). Catalysed by stearoyl-CoA desaturase (Delta-9 desaturase): DWG18_02025, DWG18_13055.
  Palmitoyl-CoA => Palmitoleoyl-CoA. Palmitoyl-CoA + 2 Ferrocytochrome b5 + Oxygen + 2 H+ <=> Palmitoleoyl-CoA + 2 Ferricytochrome b5 + 2 H2O (R12173, EC 1.14.19.1). Catalysed by stearoyl-CoA desaturase (Delta-9 desaturase): DWG18_02025, DWG18_13055.

Name of this pathway: Biosynthesis of unsaturated fatty acids - Lysobacter sp. TY2-98
KEGG pathway lyt01040
Class: Metabolism > Lipid metabolism
